Adenosylcobalamin biosynthesis in Melaminivora suipulveris

Class: Cofactor biosynthesis. Proteins placed by automatic annotation (unreviewed entries).

Sub-pathway: adenosylcobalamin from cob(II)yrinate a,c-diamide
Step 2 of 7: corrinoid adenosyltransferase (EC 2.5.1.17). Genes: cobO (C6568_00430, A0A2R3Q7Y4)
  2 cob(II)alamin + reduced [electron-transfer flavoprotein] + 2 ATP = 2 adenosylcob(III)alamin + 2 triphosphate + oxidized [electron-transfer flavoprotein] + 3 H(+) [RHEA:28671]
  2 cob(II)yrinate a,c diamide + reduced [electron-transfer flavoprotein] + 2 ATP = 2 adenosylcob(III)yrinate a,c-diamide + 2 triphosphate + oxidized [electron-transfer flavoprotein] + 3 H(+) [RHEA:11528]
Step 5 of 7: adenosylcobinamide-phosphate guanylyltransferase (EC 2.7.7.62); adenosylcobinamide kinase (EC 2.7.1.156). Genes: C6568_00410 (A0A2R3Q7Z2)
  adenosylcob(III)inamide phosphate + GTP + H(+) = adenosylcob(III)inamide-GDP + diphosphate [RHEA:22712]
  adenosylcob(III)inamide + GTP = adenosylcob(III)inamide phosphate + GDP + H(+) [RHEA:15765]
  adenosylcob(III)inamide + ATP = adenosylcob(III)inamide phosphate + ADP + H(+) [RHEA:15769]
Step 7 of 7: adenosylcobinamide-GDP ribazoletransferase (EC 2.7.8.26). Genes: cobS (C6568_04925, A0A2R3QA98)
  alpha-ribazole 5'-phosphate + adenosylcob(III)inamide-GDP = adenosylcob(III)alamin 5'-phosphate + GMP + H(+) [RHEA:23560]
  alpha-ribazole + adenosylcob(III)inamide-GDP = adenosylcob(III)alamin + GMP + H(+) [RHEA:16049]

Not placed at a step:
Other members. Genes: cobD (C6568_00490, A0A2R3Q7Z5), cobQ (C6568_00510, A0A2R3Q7Z8), cobD (C6568_03505, A0A2R3Q9F1)
